# Propanoate metabolism - Geitlerinema sp. PCC 7407
KEGG pathway gei00640
Organism: Geitlerinema sp. PCC 7407 (Prokaryotes > Bacteria > Cyanobacteriota > Geitlerinema)
Derived from the reference map by orthology, which does not show that the pathway is active here.
Class: Metabolism > Carbohydrate metabolism

## Reactions
- Oxaloacetate + Propanoyl-CoA <=> 2-Methylcitrate. 2-Methylcitrate + CoA <=> Propanoyl-CoA + Oxaloacetate + H2O (R00931, EC 2.3.3.5). Catalysed by 2-methylcitrate synthase: GEI7407_0053.
- (Z)-But-2-ene-1,2,3-tricarboxylate <=> (2S,3R)-3-Hydroxybutane-1,2,3-tricarboxylate. (2S,3R)-3-Hydroxybutane-1,2,3-tricarboxylate <=> (Z)-But-2-ene-1,2,3-tricarboxylate + H2O (R04425, EC 4.2.1.99). Catalysed by aconitate hydratase 2 / 2-methylisocitrate dehydratase: GEI7407_1498.
- Propanoyl-CoA <=> Propionyladenylate. Propionyladenylate + CoA <=> AMP + Propanoyl-CoA (R00926, EC 6.2.1.1). Catalysed by acetyl-CoA synthetase: GEI7407_3086.
- Propionyladenylate <=> Propanoate. ATP + Propanoate <=> Diphosphate + Propionyladenylate (R01354, EC 6.2.1.1). Catalysed by acetyl-CoA synthetase: GEI7407_3086.
- Enzyme N6-(dihydrolipoyl)lysine => Enzyme N6-(lipoyl)lysine. Enzyme N6-(dihydrolipoyl)lysine + NAD+ <=> Enzyme N6-(lipoyl)lysine + NADH + H+ (R07618, EC 1.8.1.4). Catalysed by dihydrolipoyl dehydrogenase: GEI7407_1189.
- Propanoate <=> Propanoyl phosphate. ATP + Propanoate <=> ADP + Propanoyl phosphate (R01353, EC 2.7.2.1). Catalysed by acetate kinase: GEI7407_0479.
- Acetyl-CoA => Malonyl-CoA. ATP + Acetyl-CoA + HCO3- <=> ADP + Orthophosphate + Malonyl-CoA (R00742, EC 6.4.1.2). Catalysed by acetyl-CoA carboxylase, biotin carboxylase subunit: GEI7407_1478; acetyl-CoA carboxylase carboxyl transferase subunit alpha: GEI7407_1566; acetyl-CoA carboxylase carboxyl transferase subunit beta: GEI7407_1277; acetyl-CoA carboxylase biotin carboxyl carrier protein: GEI7407_2648.
- Succinate <=> Succinyl-CoA. ATP + Succinate + CoA <=> ADP + Orthophosphate + Succinyl-CoA (R00405, EC 6.2.1.5). Catalysed by succinyl-CoA synthetase alpha subunit: GEI7407_0430; succinyl-CoA synthetase beta subunit: GEI7407_0429.
- 2-Hydroxybutanoic acid <=> 2-Oxobutanoate. 2-Hydroxybutanoic acid + NAD+ <=> 2-Oxobutanoate + NADH + H+ (R01000, EC 1.1.1.27). Catalysed by L-lactate dehydrogenase: GEI7407_1384.

## Compounds on the reference map, across all species
Acetyl-CoA; Oxaloacetate; Succinate; Thiamin diphosphate; Malonyl-CoA; Succinyl-CoA; beta-Alanine; Propanoyl-CoA; 2-Oxobutanoate; Glycerone phosphate; Propanoate; (S)-Lactate; 3-Oxopropanoate; (S)-Lactaldehyde; Propanal; Acrylic acid; Methylglyoxal; Propane-1,2-diol; (S)-Methylmalonyl-CoA; Propynoate; Lactoyl-CoA; Propenoyl-CoA; 3-Hydroxypropanoate; (R)-Methylmalonyl-CoA; Methylmalonate; 2-Methylcitrate; beta-Alanyl-CoA; Propanoyl phosphate; (Z)-But-2-ene-1,2,3-tricarboxylate; (2S,3R)-3-Hydroxybutane-1,2,3-tricarboxylate; Hydroxyacetone; 3-Hydroxypropionyl-CoA; Propane-1-ol; Propionyladenylate; 2-Hydroxybutanoic acid; 3-Oxopropionyl-CoA; (S)-Methylmalonate semialdehyde; Enzyme N6-(lipoyl)lysine; Enzyme N6-(dihydrolipoyl)lysine; 2-(alpha-Hydroxypropyl)thiamine diphosphate; Enzyme N6-(S-propyldihydrolipoyl)lysine; 2-Methyl-trans-aconitate

## Related pathways
- Glycolysis / Gluconeogenesis; Citrate cycle (TCA cycle); Glycine, serine and threonine metabolism; Cysteine and methionine metabolism; Valine, leucine and isoleucine degradation; beta-Alanine metabolism; Pyruvate metabolism; C5-Branched dibasic acid metabolism; Pantothenate and CoA biosynthesis
